NAD(+) biosynthesis in Thermoactinomyces intermedius

Class: Cofactor biosynthesis. Proteins placed by automatic annotation (unreviewed entries).

Sub-pathway: iminoaspartate from L-aspartate (oxidase route)
Step 1 of 1: L-aspartate oxidase (EC 1.4.3.16). Genes: I8U20_00100 (A0A8I1DDB7)
  L-aspartate + O2 = iminosuccinate + H2O2 [RHEA:25876]

Sub-pathway: nicotinate D-ribonucleotide from nicotinate
Step 1 of 1: nicotinate phosphoribosyltransferase (EC 6.3.4.21). Genes: I8U20_10805 (A0A8I1AAR6)
  5-phospho-alpha-D-ribose 1-diphosphate + nicotinate + ATP + H2O = nicotinate beta-D-ribonucleotide + ADP + phosphate + diphosphate [RHEA:36163]

Sub-pathway: quinolinate from iminoaspartate
Step 1 of 1: quinolinate synthase (EC 2.5.1.72). Genes: nadA (I8U20_00110, A0A8I1DDB4), nadA (I8U20_04480, A0A8I1DE43)
  iminosuccinate + dihydroxyacetone phosphate = quinolinate + phosphate + 2 H2O + H(+) [RHEA:25888]

Sub-pathway: nicotinate D-ribonucleotide from quinolinate
Step 1 of 1: nicotinate-nucleotide diphosphorylase (carboxylating) (EC 2.4.2.19). Genes: nadC (I8U20_00105, A0A8I1DAV3)
  nicotinate beta-D-ribonucleotide + CO2 + diphosphate = quinolinate + 5-phospho-alpha-D-ribose 1-diphosphate + 2 H(+) [RHEA:12733]

Sub-pathway: deamido-NAD(+) from nicotinate D-ribonucleotide
Step 1 of 1: nicotinate-nucleotide adenylyltransferase (EC 2.7.7.18). Genes: nadD (I8U20_01390, A0A8I1AAU9)
  nicotinate beta-D-ribonucleotide + ATP + H(+) = deamido-NAD(+) + diphosphate [RHEA:22860]

Sub-pathway: NAD(+) from deamido-NAD(+) (ammonia route)
Step 1 of 1: NAD(+) synthase (EC 6.3.1.5). Genes: nadE (I8U20_04090, A0A8I1DE27)
  deamido-NAD(+) + NH4(+) + ATP = AMP + diphosphate + NAD(+) + H(+) [RHEA:21188]
